Phosphatidylethanolamine biosynthesis in Syntrophotalea acetylenivorans

Class: Phospholipid metabolism. Proteins placed by automatic annotation (unreviewed entries).

Sub-pathway: phosphatidylethanolamine from CDP-diacylglycerol
Step 2 of 2: phosphatidylserine decarboxylase (EC 4.1.1.65). Genes: psd (A7E78_04900, A0A1L3GMT0)
  a 1,2-diacyl-sn-glycero-3-phospho-L-serine + H(+) = a 1,2-diacyl-sn-glycero-3-phosphoethanolamine + CO2 [RHEA:20828]
